Pathway: Carbon fixation in photosynthetic organisms - Fusobacterium hwasookii
KEGG pathway fhw00710
Organism: Fusobacterium hwasookii (Prokaryotes > Bacteria > Fusobacteriota > Fusobacterium)
Genes are placed on KEGG's reference pathway by orthology. The organism may not use every step.
Class: Metabolism > Energy metabolism

## Reductive pentose phosphate cycle (Calvin cycle) (module M00165, partly present)
1. CO2 + D-Ribulose 1,5-bisphosphate => 3-Phospho-D-glycerate. Reaction R00024. No gene is listed for this step.
2. 3-Phospho-D-glycerate => 3-Phospho-D-glyceroyl phosphate. ATP + 3-Phospho-D-glycerate <=> ADP + 3-Phospho-D-glyceroyl phosphate (R01512, EC 2.7.2.3). Catalysed by phosphoglycerate kinase: RN87_09280.
3. 3-Phospho-D-glyceroyl phosphate => D-Glyceraldehyde 3-phosphate. D-Glyceraldehyde 3-phosphate + Orthophosphate + NAD+ <=> 3-Phospho-D-glyceroyl phosphate + NADH + H+ (R01061, EC 1.2.1.12). Catalysed by glyceraldehyde 3-phosphate dehydrogenase (phosphorylating): RN87_09270.
4. D-Glyceraldehyde 3-phosphate <=> Glycerone phosphate (R01015, EC 5.3.1.1). Catalysed by triosephosphate isomerase (TIM): tpiA (RN87_04920).
5. D-Glyceraldehyde 3-phosphate + Glycerone phosphate => D-Fructose 1,6-bisphosphate. D-Fructose 1,6-bisphosphate <=> Glycerone phosphate + D-Glyceraldehyde 3-phosphate (R01068, EC 4.1.2.13). Catalysed by fructose-bisphosphate aldolase, class I: RN87_10330.
6. D-Fructose 1,6-bisphosphate => D-Fructose 6-phosphate. D-Fructose 1,6-bisphosphate + H2O <=> D-Fructose 6-phosphate + Orthophosphate (R00762, EC 3.1.3.11). Catalysed by fructose-1,6-bisphosphatase II: RN87_08695; fructose-1,6-bisphosphatase III: RN87_07250.
7. D-Fructose 6-phosphate + D-Glyceraldehyde 3-phosphate <=> D-Erythrose 4-phosphate + D-Xylulose 5-phosphate (R01067, EC 2.2.1.1). Catalysed by transketolase: RN87_10160, RN87_10165.
8. D-Erythrose 4-phosphate + Glycerone phosphate => Sedoheptulose 1,7-bisphosphate. Sedoheptulose 1,7-bisphosphate <=> Glycerone phosphate + D-Erythrose 4-phosphate (R01829, EC 4.1.2.13). Catalysed by fructose-bisphosphate aldolase, class I: RN87_10330.
9. From the product of step 7: D-Erythrose 4-phosphate + D-Fructose 6-phosphate => Sedoheptulose 7-phosphate + D-Glyceraldehyde 3-phosphate. Reaction R08575. No gene is listed for this step.
10. From the product of step 8: Sedoheptulose 1,7-bisphosphate => Sedoheptulose 7-phosphate. Reaction R01845. No gene is listed for this step.
11. Sedoheptulose 7-phosphate + D-Glyceraldehyde 3-phosphate <=> D-Ribose 5-phosphate + D-Xylulose 5-phosphate (R01641, EC 2.2.1.1). Catalysed by transketolase: RN87_10160, RN87_10165.
12. D-Ribose 5-phosphate <=> D-Ribulose 5-phosphate (R01056, EC 5.3.1.6). Catalysed by ribose 5-phosphate isomerase B: RN87_00430.
13. From the product of step 11: D-Xylulose 5-phosphate => D-Ribulose 5-phosphate. D-Ribulose 5-phosphate <=> D-Xylulose 5-phosphate (R01529, EC 5.1.3.1). Catalysed by ribulose-phosphate 3-epimerase: RN87_06300.
14. D-Ribulose 5-phosphate => D-Ribulose 1,5-bisphosphate. Reaction R01523. No gene is listed for this step.

## Further reactions
* Pyruvate => Phosphoenolpyruvate. ATP + Pyruvate + Orthophosphate <=> AMP + Phosphoenolpyruvate + Diphosphate (R00206, EC 2.7.9.1). Catalysed by pyruvate, orthophosphate dikinase: RN87_07245.
* Oxaloacetate => Phosphoenolpyruvate. ATP + Oxaloacetate <=> ADP + Phosphoenolpyruvate + CO2 (R00341, EC 4.1.1.49). Catalysed by phosphoenolpyruvate carboxykinase (ATP): RN87_08920.
